# RNA processing > organelle machinery > pre-mRNA splicing > mitochondrial RNA splicing > splicing factor (ABO5)

Organism: Ceratophyllum demersum
Source: MapMan bin assignment (PLAZA 5.0)

Genes assigned to this bin (1):
- CDE05G2407

Identifier: 16.11.4.2.3
Parent bin: RNA processing > organelle machinery > pre-mRNA splicing > mitochondrial RNA splicing
